Butanoate metabolism in unclassified Sutterellaceae (metagenomic species pangenome msp_0724)
Subsystem of Gut microbiome atlas model msp_0724, a genome-scale metabolic model of unclassified Sutterellaceae (metagenomic species pangenome msp_0724). It holds 6 reactions.
The model file names no subsystems; reactions are grouped by the subsystem or pathway that their identifiers have in BiGG, VMH, KEGG or MetaCyc, so a group may be only a fragment of its pathway.

1. butyraldehyde:NAD+ oxidoreductase (CoA-acetylating) (rxn00869), EC 1.2.1.10, 1.2.1.57
   NAD + CoA + Butanal => NADH + H+ + Butyryl-CoA  (cytosol)

2. rxn02527, EC 1.1.1.-
   NADH + H+ + Butanal => NAD + n-Butanol  (cytosol)

3. rxn02528, EC 1.1.1.-
   NADPH + H+ + Butanal <=> NADP + n-Butanol  (cytosol)

4. rxn02768, EC 4.2.1.-
   H2O + Glutaconyl-1-CoA <=> 2-Hydroxyglutaryl-CoA  (cytosol)

5. (E)-Glutaconate CoA-transferase (rxn02810), EC 2.8.3.12
   Acetyl-CoA + 2-Hydroxyglutarate <=> Acetate + 2-Hydroxyglutaryl-CoA  (cytosol)

6. 3-Butyn-1-al:NAD+ oxidoreductase (rxn03468), EC 1.2.1.3
   H2O + NAD + 3-Butyn-1-al => NADH + 2 H+ + 3-Butynoate  (cytosol)